Eukaryotic Translation Initiation

Organism: Bos taurus
Source: Reactome R-BTA-72613; GO: translational initiation (GO:0006413)

Inferred computationally, by protein orthology, from the curated human pathway; names of forms and residue numbers follow that pathway's proteins.

PMID: 20444697

Part of: Translation
Sub-pathways:
- Cap-dependent Translation Initiation
- L13a-mediated translational silencing of Ceruloplasmin expression

Members (sub-pathways included) (133): A0A3Q1LJM7, A0A3Q1LQD0, A0A3Q1LST0, A0A3Q1MBL4, A0A3Q1MGH0, A0A3Q1MNJ2, A0A3Q1NDD7, A0A452DJL1, DNMT1, E1B871, E1BEQ3, E1BG46, E1BGR7, EIF1AX, EIF2B1, EIF2B2, EIF2B3, EIF2B4, EIF2B5, EIF2S1, EIF2S2, EIF2S3, EIF3A, EIF3B, EIF3CL, EIF3D, EIF3E, EIF3F, EIF3H, EIF3I, EIF3J, EIF3K, EIF3L, EIF3M, EIF4A1, EIF4B, EIF4E, EIF4EBP1, EIF4G1, EIF4H, EIF5, EIF5B, F1MG09, F1MJH2, F1MQJ8, F1MR01, F1N0W3, G3N0K3, G3N267, G3N288, G3N3W9, G3X7T9, LOC101903301, LOC101906221, LOC132344467, PABPC1, RPL10, RPL10A, RPL10L, RPL11, RPL12, RPL13, RPL13A, RPL14, RPL15, RPL18, RPL18A, RPL19, RPL21, RPL22L1, RPL23, RPL23A, RPL24, RPL26, RPL26L1, RPL27, RPL27A, RPL28, RPL29, RPL3, RPL30, RPL32, RPL34, RPL35, RPL35A, RPL36, RPL36A, RPL37, RPL37A, RPL38, RPL39, RPL3L, RPL4, RPL5, RPL6, RPL7, RPL8, RPL9, RPLP0, RPLP1, RPLP2, RPS10, RPS11, RPS12, RPS13, RPS15, RPS15A, RPS16, RPS17, RPS18, RPS19, RPS20, RPS21, RPS23, RPS24, RPS25, RPS26, RPS27, RPS27L, RPS28, RPS29, RPS3, RPS3A, RPS4X, RPS4Y1, RPS5, RPS6, RPS7, RPS8, RPS9, RPSA, UBA52, UBB